L-valine biosynthesis in Listeria monocytogenes 10403S

Class: Amino-acid biosynthesis. Proteins placed by automatic annotation (unreviewed entries).

Sub-pathway: L-valine from pyruvate
Step 1 of 4: acetolactate synthase (EC 2.2.1.6). Genes: LMRG_01133 (A0A0H3GDI7), LMRG_01132 (A0A0H3GLP7)
  2 pyruvate + H(+) = (2S)-2-acetolactate + CO2 [RHEA:25249]
Step 2 of 4: ketol-acid reductoisomerase (NADP(+)) (EC 1.1.1.86); ketol-acid reductoisomerase [NAD(P)(+)] (EC 1.1.1.383). Genes: ilvC (LMRG_01134, A0A0H3GHN3)
  (2R)-2,3-dihydroxy-3-methylbutanoate + NADP(+) = (2S)-2-acetolactate + NADPH + H(+) [RHEA:22068]
  (2R,3R)-2,3-dihydroxy-3-methylpentanoate + NADP(+) = (S)-2-ethyl-2-hydroxy-3-oxobutanoate + NADPH + H(+) [RHEA:13493]
Step 3 of 4: dihydroxy-acid dehydratase (EC 4.2.1.9). Genes: ilvD (LMRG_01131, A0A0H3GE73)
  (2R)-2,3-dihydroxy-3-methylbutanoate = 3-methyl-2-oxobutanoate + H2O [RHEA:24809]
  (2R,3R)-2,3-dihydroxy-3-methylpentanoate = (S)-3-methyl-2-oxopentanoate + H2O [RHEA:27694]
Step 4 of 4: branched-chain-amino-acid transaminase (EC 2.6.1.42). Genes: LMRG_02078 (A0A0H3GBG9)
  L-leucine + 2-oxoglutarate = 4-methyl-2-oxopentanoate + L-glutamate [RHEA:18321]
  L-isoleucine + 2-oxoglutarate = (S)-3-methyl-2-oxopentanoate + L-glutamate [RHEA:24801]
  L-valine + 2-oxoglutarate = 3-methyl-2-oxobutanoate + L-glutamate [RHEA:24813]
